One subsystem of EMBL GEMs Paenibacillus oryzae 1DrF 4, a genome-scale metabolic model of Paenibacillus oryzae 1DrF 4: 5 reactions and 6 genes.
The model file names no subsystems; reactions are grouped by the subsystem or pathway that their identifiers have in BiGG, VMH, KEGG or MetaCyc, so a group may be only a fragment of its pathway.

reaction | equation | compartment | EC | gene rule | PMID
Hydroxyacylglutathione hydrolase | H2O + (R)-S-Lactoylglutathione → Reduced glutathione + H+ + D-Lactate | cytosol | 3.1.2.6 | WP_068684923.1 or WP_068684978.1 | -
Lacaldehyde reductase (R-propane-1,2-diol forming) | H+ + D-Lactaldehyde + Nicotinamide adenine dinucleotide - reduced ⇌ (R)-Propane-1,2-diol + Nicotinamide adenine dinucleotide | cytosol | 1.1.1.77 | - | -
Methylglyoxal synthase | Dihydroxyacetone phosphate → Methylglyoxal + Phosphate | cytosol | 4.2.3.3 | WP_068683170.1 or WP_068683844.1 (can also be spontaneous) | -
Aldose reductase (methylglyoxal) | H+ + Methylglyoxal + Nicotinamide adenine dinucleotide phosphate - reduced → Acetol + Nicotinamide adenine dinucleotide phosphate | cytosol | 1.1.1.- | WP_068680314.1 or WP_068682414.1 | -
L-Lactaldehyde:NADP+ 1-oxidoreductase | H+ + Methylglyoxal + Nicotinamide adenine dinucleotide phosphate - reduced → L-Lactaldehyde + Nicotinamide adenine dinucleotide phosphate | cytosol | 1.2.1.49 | - | -

Subsystem: Methylglyoxal Metabolism